Pathway: Cysteine and methionine metabolism - Spiroplasma clarkii
KEGG pathway scla00270
Organism: Spiroplasma clarkii (Prokaryotes > Bacteria > Mycoplasmatota > Spiroplasma)
Genes are placed on KEGG's reference pathway by orthology. The organism may not use every step.
Class: Metabolism > Amino acid metabolism

Reactions
* L-Cystathionine => L-Homocysteine. L-Cystathionine + H2O <=> L-Homocysteine + Ammonia + Pyruvate (R01286, EC 4.4.1.13). Catalysed by cysteine-S-conjugate beta-lyase: SCLARK_00885.
* S-Adenosyl-L-methionine => S-Adenosyl-L-homocysteine. S-Adenosyl-L-methionine + DNA cytosine <=> S-Adenosyl-L-homocysteine + 5-Methylcytosine in DNA (R04858, EC 2.1.1.37). Catalysed by DNA (cytosine-5)-methyltransferase 1: SCLARK_001339, ydiP (SCLARK_001378).
* L-Cysteine <=> Pyruvate. L-Cysteine + H2O <=> Hydrogen sulfide + Pyruvate + Ammonia (R00782, EC 4.4.1.13). Catalysed by cysteine-S-conjugate beta-lyase: SCLARK_00885.
* Mercaptopyruvate => 3-Mercaptolactate. 3-Mercaptolactate + NAD+ <=> Mercaptopyruvate + NADH + H+ (R03104, EC 1.1.1.27). Catalysed by L-lactate dehydrogenase: ldh (SCLARK_001852).
* L-Cystine => Thiocysteine. L-Cystine + H2O <=> Pyruvate + Ammonia + Thiocysteine (R02408, EC 4.4.1.13). Catalysed by cysteine-S-conjugate beta-lyase: SCLARK_00885.
